AMP biosynthesis via salvage pathway in Claviceps purpurea 20.1

Class: Purine metabolism. Proteins placed by automatic annotation (unreviewed entries).

Sub-pathway: AMP from adenine
Step 1 of 1: adenine phosphoribosyltransferase (EC 2.4.2.7). Genes: CPUR_00118 (M1W8P3)
  AMP + diphosphate = 5-phospho-alpha-D-ribose 1-diphosphate + adenine [RHEA:16609]

Sub-pathway: AMP from adenosine
Step 1 of 1: adenosine kinase (EC 2.7.1.20). Genes: CPUR_04739 (M1WB62)
  adenosine + ATP = AMP + ADP + H(+) [RHEA:20824]
